Regulon: Bostr.3640s0064 targets
Species: Boechera stricta
Database: PlantRegMap
Method: promoter motif matches that lie in conserved elements or pass the FunTFBS conservation filter

Targets with a functional binding site (FunTFBS) (56):
Bostr.28625s0027, Bostr.13671s0338, Bostr.25993s0310, Bostr.3288s0168, Bostr.30275s0045, Bostr.13158s0358, Bostr.13671s0072, Bostr.13129s0027, Bostr.20129s0259, Bostr.3640s0175, Bostr.26833s0298, Bostr.13671s0294, Bostr.2392s0002, Bostr.25219s0303, Bostr.18473s0263, Bostr.19424s0360, Bostr.5022s0026, Bostr.10273s0077, Bostr.5325s0042, Bostr.19424s0361, Bostr.26833s0329, Bostr.10040s0281, Bostr.13175s0015, Bostr.13671s0073, Bostr.25993s0309,
Bostr.20129s0345, Bostr.13175s0014, Bostr.2570s0241, Bostr.26959s0177, Bostr.10040s0282, Bostr.20505s0185, Bostr.23794s0535, Bostr.2392s0048, Bostr.9600s0011, Bostr.23794s0337, Bostr.20129s0445, Bostr.20129s0446, Bostr.25219s0162, Bostr.0568s0346, Bostr.6251s0003, Bostr.23794s0762, Bostr.2392s0023, Bostr.7903s0005, Bostr.13671s0337, Bostr.19424s0901, Bostr.12659s0249, Bostr.20129s0330, Bostr.13208s0028, Bostr.2983s0070, Bostr.26833s0032,
Bostr.6251s0002, Bostr.22252s0118, Bostr.18351s0226, Bostr.28625s0028, Bostr.12659s0005, Bostr.26833s0297

Targets with a motif in a conserved element (275):
Bostr.0556s0066, Bostr.0556s0067, Bostr.0556s0235, Bostr.0556s0676, Bostr.0556s0677, Bostr.0568s0045, Bostr.0568s0169, Bostr.0568s0267, Bostr.0568s0351, Bostr.0568s0403, Bostr.0568s0413, Bostr.0568s0555, Bostr.0597s0145, Bostr.0597s0153, Bostr.0697s0063, Bostr.0697s0120, Bostr.10040s0196, Bostr.10040s0205, Bostr.10040s0218, Bostr.10064s0048, Bostr.10199s0142, Bostr.10273s0163, Bostr.10273s0216, Bostr.11568s0007, Bostr.11568s0012,
Bostr.12659s0014, Bostr.12659s0245, Bostr.12659s0303, Bostr.12659s0325, Bostr.12863s0002, Bostr.12863s0004, Bostr.13129s0117, Bostr.13129s0120, Bostr.13129s0152, Bostr.13158s0161, Bostr.13158s0262, Bostr.13158s0340, Bostr.13175s0048, Bostr.13208s0006, Bostr.13208s0042, Bostr.13218s0001, Bostr.13553s0007, Bostr.13671s0014, Bostr.13671s0257, Bostr.13671s0293, Bostr.14419s0056, Bostr.1460s0135, Bostr.1460s0138, Bostr.1460s0149, Bostr.1460s0150,
Bostr.1460s0191, Bostr.1460s0194, Bostr.15697s0069, Bostr.15697s0191, Bostr.15697s0193, Bostr.15697s0194, Bostr.15697s0196, Bostr.15697s0217, Bostr.15697s0400, Bostr.15774s0001, Bostr.15774s0059, Bostr.15774s0239, Bostr.16335s0016, Bostr.18351s0012, Bostr.18351s0048, Bostr.18351s0061, Bostr.18351s0123, Bostr.18351s0195, Bostr.18351s0196, Bostr.18351s0239, Bostr.18351s0253, Bostr.18351s0333, Bostr.18351s0422, Bostr.18351s0423, Bostr.18473s0136,
Bostr.18473s0274, Bostr.19424s0120, Bostr.19424s0255, Bostr.19424s0705, Bostr.19424s0711, Bostr.19424s0739, Bostr.19424s0740, Bostr.19424s0748, Bostr.19424s0756, Bostr.19424s0773, Bostr.20055s0019, Bostr.20055s0036, Bostr.20055s0063, Bostr.20129s0160, Bostr.20129s0172, Bostr.20129s0176, Bostr.20129s0215, Bostr.20129s0299, Bostr.20129s0326, Bostr.20129s0327, Bostr.20505s0053, Bostr.20505s0054, Bostr.20505s0063, Bostr.20505s0167, Bostr.20903s0039,
Bostr.20903s0102, Bostr.2128s0169, Bostr.22252s0040, Bostr.22252s0041, Bostr.22252s0103, Bostr.22252s0108, Bostr.22252s0115, Bostr.22252s0134, Bostr.23794s0241, Bostr.23794s0303, Bostr.23794s0311, Bostr.23794s0474, Bostr.23794s0681, Bostr.23794s0689, Bostr.23794s0731, Bostr.23997s0009, Bostr.24513s0063, Bostr.24513s0105, Bostr.24513s0106, Bostr.24513s0144, Bostr.24513s0174, Bostr.24513s0186, Bostr.24513s0199, Bostr.24513s0208, Bostr.25219s0022,
Bostr.25219s0383, Bostr.25219s0432, Bostr.25219s0448, Bostr.25219s0449, Bostr.25219s0514, Bostr.25375s0017, Bostr.25463s0113, Bostr.25463s0140, Bostr.25463s0156, Bostr.25494s0032, Bostr.25542s0102, Bostr.25542s0218, Bostr.25542s0219, Bostr.2570s0015, Bostr.2570s0176, Bostr.2570s0244, Bostr.2570s0245, Bostr.25993s0104, Bostr.25993s0198, Bostr.25993s0199, Bostr.25993s0200, Bostr.25993s0299, Bostr.25993s0513, Bostr.25993s0530, Bostr.25993s0531,
Bostr.25993s0532, Bostr.25993s0567, Bostr.26092s0002, Bostr.2618s0063, Bostr.26326s0046, Bostr.26527s0029, Bostr.26527s0081, Bostr.26527s0223, Bostr.26527s0246, Bostr.26527s0267, Bostr.26527s0293, Bostr.26527s0358, Bostr.26527s0367, Bostr.26527s0442, Bostr.26527s0443, Bostr.26675s0210, Bostr.26675s0315, Bostr.26675s0358, Bostr.26675s0375, Bostr.26675s0384, Bostr.26833s0049, Bostr.26833s0151, Bostr.26833s0240, Bostr.26833s0338, Bostr.26833s0353,
Bostr.26833s0387, Bostr.26833s0395, Bostr.26833s0499, Bostr.26833s0514, Bostr.26833s0552, Bostr.26833s0623, Bostr.26833s0891, Bostr.26959s0284, Bostr.27895s0125, Bostr.28625s0222, Bostr.28625s0292, Bostr.28625s0293, Bostr.28625s0324, Bostr.28794s0039, Bostr.2902s0131, Bostr.2902s0205, Bostr.2902s0358, Bostr.29223s0157, Bostr.29827s0034, Bostr.29827s0149, Bostr.2983s0033, Bostr.2983s0128, Bostr.2983s0170, Bostr.2983s0184, Bostr.2983s0185,
Bostr.30275s0023, Bostr.30275s0062, Bostr.30275s0186, Bostr.30275s0251, Bostr.30275s0405, Bostr.30275s0406, Bostr.30275s0460, Bostr.30275s0461, Bostr.3148s0065, Bostr.3279s0026, Bostr.3288s0070, Bostr.3288s0132, Bostr.3288s0210, Bostr.3359s0070, Bostr.3640s0003, Bostr.3640s0004, Bostr.4824s0040, Bostr.4824s0064, Bostr.4825s0015, Bostr.5022s0038, Bostr.5022s0039, Bostr.5022s0159, Bostr.5325s0035, Bostr.5325s0100, Bostr.5325s0115,
Bostr.6251s0107, Bostr.6251s0111, Bostr.6251s0119, Bostr.6758s0036, Bostr.6864s0051, Bostr.6864s0250, Bostr.7128s0234, Bostr.7128s0377, Bostr.7128s0450, Bostr.7128s0451, Bostr.7128s0477, Bostr.7128s0639, Bostr.7128s0642, Bostr.7128s0663, Bostr.7128s0679, Bostr.7200s0051, Bostr.7200s0124, Bostr.7200s0143, Bostr.7365s0014, Bostr.7365s0024, Bostr.7365s0055, Bostr.7365s0057, Bostr.7365s0070, Bostr.7867s0125, Bostr.7867s0130,
Bostr.7867s0321, Bostr.7867s0603, Bostr.7867s0605, Bostr.7867s0608, Bostr.7867s0627, Bostr.7867s0740, Bostr.7867s1034, Bostr.7867s1070, Bostr.7867s1084, Bostr.7867s1157, Bostr.7867s1282, Bostr.7867s1432, Bostr.7867s1568, Bostr.7903s0032, Bostr.7903s0057, Bostr.7903s0058, Bostr.7903s0070, Bostr.7903s0075, Bostr.7903s0132, Bostr.7903s0152, Bostr.7903s0175, Bostr.8819s0058, Bostr.8819s0159, Bostr.9638s0125, Bostr.9741s0011
